Pathway: Chloroalkane and chloroalkene degradation - Desulfoglaeba alkanexedens
KEGG pathway dax00625
Organism: Desulfoglaeba alkanexedens (Prokaryotes > Bacteria > Thermodesulfobacteriota > Desulfoglaeba)
Genes are placed on KEGG's reference pathway by orthology. The organism may not use every step.
Class: Metabolism > Xenobiotics biodegradation and metabolism

## Reactions
trans-3-Chloro-2-propene-1-ol => trans-3-Chloroallyl aldehyde. trans-3-Chloro-2-propene-1-ol + NAD+ <=> trans-3-Chloroallyl aldehyde + NADH + H+ (R05233, EC 1.1.1.1). Catalysed by alcohol dehydrogenase, propanol-preferring: FDQ92_11975.
cis-3-Chloro-2-propene-1-ol => cis-3-Chloroallyl aldehyde. cis-3-Chloro-2-propene-1-ol + NAD+ <=> cis-3-Chloroallyl aldehyde + NADH + H+ (R05234, EC 1.1.1.1). Catalysed by alcohol dehydrogenase, propanol-preferring: FDQ92_11975.
Acetylene => Ethylene. Acetylene + Reduced ferredoxin + 2 H+ + ATP + H2O <=> Ethylene + Oxidized ferredoxin + ADP + Orthophosphate (R05496, EC 1.18.6.1). Catalysed by nitrogenase molybdenum-iron protein alpha chain: FDQ92_12240; nitrogenase iron protein NifH: FDQ92_12260; nitrogenase molybdenum-iron protein beta chain: FDQ92_12235.
